Xylan biosynthesis

Organism: Arabidopsis halleri
Source: Plant Reactome R-AHA-5654909; GO: xylan biosynthetic process (GO:0045492)

Inferred computationally, by protein orthology, from the curated rice pathway; names of forms and residue numbers follow that pathway's proteins.

Part of: Carbohydrate metabolism

Steps (the source gives no order; links and order are inferred where one step's product is used by another):

(1) (1->4)-beta-D-xylan [Golgi lumen]->(1->4)-beta-D-xylan (n+1) [Golgi lumen]
Reaction: (1->4)-beta-D-xylan + UDP-Xyl => (1->4)-beta-D-xylan (n+1) + UDP
Takes place in: Golgi lumen
Catalyst: glycotransferase family GT43, 1,4-beta-D-xylan synthase activity (EC 2.4.2.24)
Where:
  UDP-Xyl = UDP-alpha-D-xylose(2-)
  (1->4)-beta-D-xylan (n+1) = (1->4)-beta-D-xylan
  glycotransferase family GT43 = any of g12901, g03633
Next: step 2

(2) (1->4)-beta-D-xylan (n+1) [Golgi lumen]->glucuronoxylan [Golgi lumen]
Reaction: (1->4)-beta-D-xylan (n+1) + UDP-GlcA => glucuronoxylan + UDP
Takes place in: Golgi lumen
Catalyst: g00619, glucuronoxylan glucuronosyltransferase activity
Where:
  UDP-GlcA = UDP-alpha-D-glucuronate(3-)

Participating genes (3): g00619, g03633, g12901